Biotin biosynthesis in Sulfuricella denitrificans skB26

Class: Cofactor biosynthesis. Proteins placed by automatic annotation (unreviewed entries).

Sub-pathway: 7,8-diaminononanoate from 8-amino-7-oxononanoate (SAM route)
Step 1 of 1: adenosylmethionine--8-amino-7-oxononanoate transaminase (EC 2.6.1.62). Genes: bioA (SCD_n00496, S6AIJ3)
  (8S)-8-amino-7-oxononanoate + S-adenosyl-L-methionine = S-adenosyl-4-methylsulfanyl-2-oxobutanoate + (7R,8S)-7,8-diammoniononanoate [RHEA:16861]

Sub-pathway: biotin from 7,8-diaminononanoate
Step 1 of 2: dethiobiotin synthase (EC 6.3.3.3). Genes: bioD (SCD_n02662, S6B7Q3)
  (7R,8S)-7,8-diammoniononanoate + CO2 + ATP = (4R,5S)-dethiobiotin + ADP + phosphate + 3 H(+) [RHEA:15805]
Step 2 of 2: biotin synthase (EC 2.8.1.6). Genes: bioB (SCD_n02666, S6AJF1)
  (4R,5S)-dethiobiotin + (sulfur carrier)-SH + 2 reduced [2Fe-2S]-[ferredoxin] + 2 S-adenosyl-L-methionine = (sulfur carrier)-H + biotin + 2 5'-deoxyadenosine + 2 L-methionine + 2 oxidized [2Fe-2S]-[ferredoxin] [RHEA:22060]

Not placed at a step:
Member: malonyl-[acyl-carrier protein] O-methyltransferase (EC 2.1.1.197). Genes: bioC (SCD_n02663, S6ADH1)
  malonyl-[ACP] + S-adenosyl-L-methionine = malonyl-[ACP] methyl ester + S-adenosyl-L-homocysteine [RHEA:17105]
Member: 8-amino-7-oxononanoate synthase (EC 2.3.1.47). Genes: bioF (SCD_n02665, S6AB18)
  6-carboxyhexanoyl-[ACP] + L-alanine + H(+) = (8S)-8-amino-7-oxononanoate + holo-[ACP] + CO2 [RHEA:42288]
Member: pimeloyl-[acyl-carrier protein] methyl ester esterase (EC 3.1.1.85). Genes: bioH (SCD_n02664, S6ANL2)
  6-carboxyhexanoyl-[ACP] methyl ester + H2O = 6-carboxyhexanoyl-[ACP] + methanol + H(+) [RHEA:42700]
